# Quorum sensing - Bacillus cabrialesii
KEGG pathway bcab02024
Organism: Bacillus cabrialesii (Prokaryotes > Bacteria > Bacilli > Bacillus)
Projected from a reference pathway through KEGG orthologs, so not all of it need apply to this organism.
Class: Cellular Processes > Cellular community - prokaryotes

Quorum sensing (QS) is a regulatory system that allows bacteria to share information about cell density and adjust gene expression accordingly. All QS bacteria produce and release chemical signal molecules called autoinducers (AIs) that increase in concentration as a function of cell density. The most commonly studied AIs belong to one of the following three categories: acylated homoserine lactones, also referred to as AI-1, used by Gram-negative bacteria; peptide signals, used by Gram-positive bacteria; and AI-2, used by both Gram-negative and Gram-positive bacteria. QS can be divided into at least 4 steps: production of AIs by the bacterial cell; release of AIs, either actively or passively, into the surrounding environment; recognition of AIs by specific receptors; and leading to changes in gene regulation once they exceed a threshold concentration. The processes controlled by QS include virulence, competence, conjugation, antibiotic production, motility, sporulation, and biofilm formation.

Interactions and regulation (reference wiring, genes placed by orthology)
* Key: -> activation, -| inhibition, => induced expression, =| repressed expression, --- binding, -+- dissociation, ..> indirect effect, -/- lost interaction, ... state change.
* EFK13_15590 [luxS] is linked to R-THMF (relation type not given)
* comX is linked to EFK13_16255 [comP] via ComX pheromone
* EFK13_16255 [comP] -> comA (phosphorylation)
* comA => comS; srfAA; srfAC; srfAD
* comA -| EFK13_19275 [rapF]
* comS -> comK (indirect effect)
* phrC is linked to rapC and rapB via PhrC pentapeptide/PhrF pentapeptide/PhrK pentapeptide
* rapB -| spo0F (dephosphorylation)
* spo0F -> spo0A (phosphorylation)
* rapC -| comA
* EFK13_19280 [phrF] is linked to EFK13_19275 [rapF] via PhrC pentapeptide/PhrF pentapeptide/PhrK pentapeptide
* phrK is linked to EFK13_10360 [rapK] via PhrC pentapeptide/PhrF pentapeptide/PhrK pentapeptide
* EFK13_10360 [rapK] -| comA
* EFK13_20685 [phrG] is linked to rapG via PhrC pentapeptide/PhrF pentapeptide/PhrK pentapeptide
* rapG -| comA; degU
* EFK13_03960 [phrH] is linked to EFK13_03955 [rapH]/EFK13_13495 [rapH] via PhrC pentapeptide/PhrF pentapeptide/PhrK pentapeptide
* EFK13_03955 [rapH]/EFK13_13495 [rapH] -| comA; degU
* EFK13_03955 [rapH]/EFK13_13495 [rapH] -| spo0F (dephosphorylation)
* phrA is linked to rapA via PhrC pentapeptide/PhrF pentapeptide/PhrK pentapeptide
* rapA -| spo0F (dephosphorylation)
* phrE is linked to rapE/EFK13_03920 [rapE] via PhrC pentapeptide/PhrF pentapeptide/PhrK pentapeptide
* rapE/EFK13_03920 [rapE] -| spo0F (dephosphorylation)
* spo0B -> spo0A (phosphorylation)

Genes
* EFK13_15590: S-ribosylhomocysteine lyase [K07173; EC 4.4.1.21]
* hfq (EFK13_09515): RNA chaperone Hfq [K03666]
* trpE (EFK13_11500): anthranilate synthase component I [K01657; EC 4.1.3.27]
* EFK13_04320: pectate lyase [K01728; EC 4.2.2.2]
* lcfB (EFK13_05805): long-chain-fatty-acid--CoA ligase LcfB [K01897; EC 6.2.1.3]
* lcfA (EFK13_14510): long-chain-fatty-acid--CoA ligase LcfA [K01897; EC 6.2.1.3]
* EFK13_03460: glycoside hydrolase family 26 protein [K01218; EC 3.2.1.78]
* ribD (EFK13_11810): bifunctional diaminohydroxyphosphoribosylaminopyrimidine deaminase/5-amino-6-(5-phosphoribosylamino)uracil reductase RibD [K11752; EC 3.5.4.26, 1.1.1.193]
* oppA (EFK13_06385): oligopeptide ABC transporter substrate-binding protein OppA [K15580]
* oppB (EFK13_06390): oligopeptide ABC transporter permease OppB [K15581]
* oppC (EFK13_06395): oligopeptide ABC transporter permease OppC [K15582]
* oppD (EFK13_06400): oligopeptide ABC transporter ATP-binding protein OppD [K15583]
* oppF (EFK13_06405): oligopeptide ABC transporter ATP-binding protein OppF [K10823]
* EFK13_06360: peptide-binding protein [K02035]
* EFK13_06365: ABC transporter permease [K02033]
* appC (EFK13_06370): oligopeptide ABC transporter permease AppC [K02034]
* appD (EFK13_06350): oligopeptide ABC transporter ATP-binding protein AppD [K02031]
* appF (EFK13_06355): oligopeptide ABC transporter ATP-binding protein AppF [K02032]
* EFK13_07270: ATP-binding cassette domain-containing protein [K02032]
* EFK13_12135: membrane protein insertase YidC [K03217]
* spoIIIJ (EFK13_21050): YidC family membrane integrase SpoIIIJ [K03217]
* mpr (EFK13_01500): extracellular metalloprotease Mpr [K01318; EC 3.4.21.19]
* comX (EFK13_16260): competence pheromone ComX [K02253]
* EFK13_16265: polyprenyl synthetase family protein [K02251]
* EFK13_16255: histidine kinase [K07680; EC 2.7.13.3]
* comA (EFK13_16250): two-component system response regulator ComA [K07691]
* comS (EFK13_02170): competence protein ComS [K02252]
* comK (EFK13_05880): competence transcription factor ComK [K02250]
* srfAA (EFK13_02160): surfactin non-ribosomal peptide synthetase SrfAA [K15654]
* srfAC (EFK13_02185): surfactin non-ribosomal peptide synthetase SrfAC [K15656]
* srfAD (EFK13_02190): surfactin biosynthesis thioesterase SrfAD [K15657]
* phrC (EFK13_02325): phosphatase RapC inhibitor PhrC [K06353]
* EFK13_19280: PhrC/PhrF family phosphatase-inhibitory pheromone [K06355]
* phrK (EFK13_10365): phosphatase RapK inhibitor PhrK [K06358]
* EFK13_20685: Phr family secreted Rap phosphatase inhibitor [K06356]
* EFK13_03960: phosphatase RapH inhibitor [K20389]
* phrA (EFK13_06945): phosphatase RapA inhibitor PhrA [K06352]
* phrE (EFK13_13160): phosphatase RapE inhibitor PhrE [K06354]
* secDF (EFK13_14035): protein translocase subunit SecDF [K12257]
* secE (EFK13_00650): preprotein translocase subunit SecE [K03073]
* secG (EFK13_17295): preprotein translocase subunit SecG [K03075]
* secY (EFK13_00830): preprotein translocase subunit SecY [K03076]
* yajC (EFK13_14060): preprotein translocase subunit YajC [K03210]
* secA (EFK13_18120): preprotein translocase subunit SecA [K03070; EC 7.4.2.8]
* ftsY (EFK13_08800): signal recognition particle-docking protein FtsY [K03110]
* ffh (EFK13_08815): signal recognition particle protein [K03106; EC 3.6.5.4]
* rapC (EFK13_02320): response regulator aspartate phosphatase RapC [K06361; EC 3.1.-.-]
* EFK13_19275: tetratricopeptide repeat protein [K06364; EC 3.1.-.-]
* EFK13_10360: tetratricopeptide repeat protein [K06369; EC 3.1.-.-]
* rapG (EFK13_20680): response regulator aspartate phosphatase RapG [K06365; EC 3.1.-.-]
* EFK13_03955: tetratricopeptide repeat protein [K06366; EC 3.1.-.-]
* EFK13_13495: tetratricopeptide repeat protein [K06366; EC 3.1.-.-]
* rapA (EFK13_06940): response regulator aspartate phosphatase RapA [K06359; EC 3.1.-.-]
* EFK13_03920: tetratricopeptide repeat protein [K06363; EC 3.1.-.-]
* rapE (EFK13_13155): response regulator aspartate phosphatase RapE [K06363; EC 3.1.-.-]
* rapB (EFK13_18885): response regulator aspartate phosphatase RapB [K06360; EC 3.1.-.-]
* degU (EFK13_18220): two-component system response regulator DegU [K07692]
* spo0F (EFK13_19110): sporulation initiation phosphotransferase Spo0F [K02490]
* spo0B (EFK13_14180): sporulation initiation phosphotransferase Sop0B [K06375; EC 2.7.-.-]
* spo0A (EFK13_12315): sporulation transcription factor Spo0A [K07699]

Compounds on the reference map, across all species
Oxygen; Orthophosphate; Sulfate; Succinate semialdehyde; 4-Aminobutanoate; L-Noradrenaline; L-Adrenaline; L-Fucose; N-Butyryl-L-homoserine lactone; N-(3-Oxooctanoyl)homoserine lactone; N-Heptanoylhomoserine lactone; N-(3-Hydroxy-7-cis-tetradecenoyl)homoserine lactone; 2-Heptyl-3-hydroxy-quinolone; AI-2; 3',5'-Cyclic diGMP; CAI-1; N-Acyl-L-homoserine lactone; cis-11-Methyl-2-dodecenoic acid; 2-Heptyl-4(1H)-quinolone; N-(4-Coumaroyl)-L-homoserine lactone; (4S)-4-Hydroxy-5-phosphooxypentane-2,3-dione; N-(3-Hydroxybutanoyl)-L-homoserine lactone; N-Hexanoyl-L-homoserine lactone; N-(3-Oxohexanoyl)-L-homoserine lactone; N-Octanoyl-L-homoserine lactone; N-3-Hydroxyoctanoyl-L-homoserine lactone; N-3-Oxo-dodecanoyl-L-homoserine lactone; cis-2-Dodecenoic acid; AIP-1; CSP; CSP; Blp; SHP2; SHP3; cCF10; iCF10; cAD1; iAD1; ComX pheromone; PhrA pentapeptide; PhrC pentapeptide; PhrE pentapeptide; PhrF pentapeptide; PhrG pentapeptide; PhrH pentapeptide; PhrK pentapeptide; NprX peptide; PapR peptide; AIP-2; AIP-3; AIP-4; AgrD peptide; AgrD1 peptide; GBAP; R-THMF

Related pathways
* Flagellar assembly
